Tetrahydrofolate interconversion in Photobacterium lipolyticum

Class: One-carbon metabolism. Proteins placed by automatic annotation (unreviewed entries).

Member: glycine hydroxymethyltransferase (EC 2.1.2.1). Genes: glyA (C9I89_19200, A0A2T3MT76)
  (6R)-5,10-methylene-5,6,7,8-tetrahydrofolate + glycine + H2O = (6S)-5,6,7,8-tetrahydrofolate + L-serine [RHEA:15481]
Member: methylenetetrahydrofolate reductase (NADH) (EC 1.5.1.54); methylenetetrahydrofolate reductase [NAD(P)H] (EC 1.5.1.20). Genes: metF (C9I89_11260, A0A2T3MY43)
  (6S)-5-methyl-5,6,7,8-tetrahydrofolate + NAD(+) = (6R)-5,10-methylene-5,6,7,8-tetrahydrofolate + NADH + H(+) [RHEA:19821]
Member: formate--tetrahydrofolate ligase (EC 6.3.4.3). Genes: fhs (C9I89_15550, A0A2T3MVY8)
  (6S)-5,6,7,8-tetrahydrofolate + formate + ATP = (6R)-10-formyltetrahydrofolate + ADP + phosphate [RHEA:20221]
Member: methylenetetrahydrofolate dehydrogenase (NADP(+)) (EC 1.5.1.5); methenyltetrahydrofolate cyclohydrolase (EC 3.5.4.9). Genes: folD (C9I89_16080, A0A2T3MVH5)
  (6R)-5,10-methylene-5,6,7,8-tetrahydrofolate + NADP(+) = (6R)-5,10-methenyltetrahydrofolate + NADPH [RHEA:22812]
  (6R)-5,10-methenyltetrahydrofolate + H2O = (6R)-10-formyltetrahydrofolate + H(+) [RHEA:23700]
